CDP-diacylglycerol biosynthesis in Corynebacterium humireducens NBRC 106098 = DSM 45392

Class: Phospholipid metabolism. Proteins placed by automatic annotation (unreviewed entries).

Sub-pathway: CDP-diacylglycerol from sn-glycerol 3-phosphate
Step 3 of 3: phosphatidate cytidylyltransferase (EC 2.7.7.41). Genes: B842_08170 (A0A0B5DBH8)
  a 1,2-diacyl-sn-glycero-3-phosphate + CTP + H(+) = a CDP-1,2-diacyl-sn-glycerol + diphosphate [RHEA:16229]
